Glyoxylate cycle in Flexivirga caeni

Class: Carbohydrate metabolism. Proteins placed by automatic annotation (unreviewed entries).

Sub-pathway: (S)-malate from isocitrate
Step 2 of 2: malate synthase (EC 2.3.3.9). Genes: aceB (EFY87_14415, A0A3M9M4F0)
  glyoxylate + acetyl-CoA + H2O = (S)-malate + CoA + H(+) [RHEA:18181]
